# Sphingolipid metabolism - Pocillopora damicornis (lace coral)
KEGG pathway pdam00600
Organism: Pocillopora damicornis (lace coral) (Eukaryotes > Animals > other Eumetazoa > Cnidarians)
Genes are placed on KEGG's reference pathway by orthology. The organism may not use every step.
Class: Metabolism > Lipid metabolism

Sphingosine biosynthesis (module M00099, complete in this genome):
1. Palmitoyl-CoA => 3-Dehydrosphinganine. Palmitoyl-CoA + L-Serine <=> 3-Dehydrosphinganine + CoA + CO2 (R01281, EC 2.3.1.50). Catalysed by serine palmitoyltransferase: 113677487, 113677503, 113682907.
2. 3-Dehydrosphinganine => Sphinganine. Sphinganine + NADP+ <=> 3-Dehydrosphinganine + NADPH + H+ (R02978, EC 1.1.1.102). Catalysed by 3-dehydrosphinganine reductase: 113685303.
3. Sphinganine => Dihydroceramide. Acyl-CoA + Sphinganine <=> CoA + Dihydroceramide (R06517, EC 2.3.1.291, 2.3.1.299). Catalysed by sphingoid base N-stearoyltransferase: 113670811, 113670839; sphingoid base N-palmitoyltransferase: 113665414.
4. Dihydroceramide => N-Acylsphingosine. Dihydroceramide + 2 Ferrocytochrome b5 + Oxygen + 2 H+ <=> N-Acylsphingosine + 2 Ferricytochrome b5 + 2 H2O (R06519, EC 1.14.19.17). Catalysed by sphingolipid 4-desaturase/C4-monooxygenase: 113678608.
5. N-Acylsphingosine => Sphingosine. N-Acylsphingosine + H2O <=> Fatty acid + Sphingosine (R01494, EC 3.5.1.23). Catalysed by alkaline ceramidase: 113685633; acid ceramidase: 113686953, 113686964.

Sphingosine degradation (module M00100, complete in this genome):
1. Sphingosine => Sphingosine 1-phosphate. Sphingosine + ATP <=> Sphingosine 1-phosphate + ADP (R01926, EC 2.7.1.91). Catalysed by sphingosine kinase: 113673662.
2. Sphingosine 1-phosphate => Ethanolamine phosphate. Sphingosine 1-phosphate <=> Ethanolamine phosphate + Hexadecenal (R06516, EC 4.1.2.27). Catalysed by sphinganine-1-phosphate aldolase: 113684298.

Sulfoglycolipids biosynthesis, ceramide/1-alkyl-2-acylglycerol => sulfatide/seminolipid (module M00067, complete in this genome):
1. N-Acylsphingosine => Galactosylceramide. UDP-alpha-D-galactose + N-Acylsphingosine <=> UDP + Galactosylceramide (R01500, EC 2.4.1.47). Catalysed by ceramide galactosyltransferase: 113676364.
2. Galactosylceramide => Sulfatide. 3'-Phosphoadenylyl sulfate + Galactosylceramide <=> Adenosine 3',5'-bisphosphate + Sulfatide (R04017, EC 2.8.2.11). Catalysed by galactosylceramide sulfotransferase: 113680034, 113680075, 113683468, 113667520, 113667566, 113676165, 113684822, 113667555, 113681865, 113665772, 113680059.
3. New starting compound: 1-Alkyl-2-acylglycerol => Galactosyl-1-alkyl-2-acylglycerol. 1-Alkyl-2-acylglycerol + UDP-alpha-D-galactose <=> Galactosyl-1-alkyl-2-acylglycerol + UDP (R10804, EC 2.4.1.47). Catalysed by ceramide galactosyltransferase: 113676364.
4. Galactosyl-1-alkyl-2-acylglycerol => Seminolipid. 3'-Phosphoadenylyl sulfate + Galactosyl-1-alkyl-2-acylglycerol <=> Adenosine 3',5'-bisphosphate + Seminolipid (R10805, EC 2.8.2.11). Catalysed by galactosylceramide sulfotransferase: 113680034, 113680075, 113683468, 113667520, 113667566, 113676165, 113684822, 113667555, 113681865, 113665772, 113680059.

Further reactions:
* N-Acylsphingosine => Glucosylceramide. UDP-glucose + N-Acylsphingosine <=> UDP + Glucosylceramide (R01497, EC 2.4.1.80). Catalysed by ceramide glucosyltransferase: 113677118.
* Dihydroceramide => Sphinganine. Dihydroceramide + H2O <=> Fatty acid + Sphinganine (R06518, EC 3.5.1.23). Catalysed by dihydroceramidase: 113676258; acid ceramidase: 113686953, 113686964.
* Sphinganine => Sphinganine 1-phosphate. ATP + Sphinganine <=> ADP + Sphinganine 1-phosphate (R02976, EC 2.7.1.91). Catalysed by sphingosine kinase: 113673662.
* Sphinganine 1-phosphate => Ethanolamine phosphate. Sphinganine 1-phosphate <=> Ethanolamine phosphate + Hexadecanal (R02464, EC 4.1.2.27). Catalysed by sphinganine-1-phosphate aldolase: 113684298.
* Sphinganine 1-phosphate => Sphinganine. Sphinganine 1-phosphate + H2O <=> Sphinganine + Orthophosphate (R06520, EC 3.1.3.4). Catalysed by phospholipid phosphatase: 113682921, 113682930, 113682947, 113678416; sphingosine-1-phosphate phosphatase 1: 113678604; dihydrosphingosine 1-phosphate phosphatase: 113680145.
* Phytoceramide => Phytosphingosine. Phytoceramide + H2O <=> Fatty acid + Phytosphingosine (R06528, EC 3.5.1.23). Catalysed by acid ceramidase: 113686953, 113686964.
* N-Acylsphingosine => Ceramide 1-phosphate. ATP + N-Acylsphingosine <=> ADP + Ceramide 1-phosphate (R01495, EC 2.7.1.138). Catalysed by ceramide kinase: 113684080, 113687016.
* Ceramide 1-phosphate => N-Acylsphingosine. Ceramide 1-phosphate + H2O <=> N-Acylsphingosine + Orthophosphate (R06522, EC 3.1.3.4). Catalysed by phospholipid phosphatase: 113682921, 113682930, 113682947, 113678416; sphingosine-1-phosphate phosphatase 1: 113678604.
* N-Acylsphingosine => Ceramide phosphoethanolamine. CDP-ethanolamine + N-Acylsphingosine <=> CMP + Ceramide phosphoethanolamine (R01503, EC 2.7.8.48). Catalysed by ceramide phosphoethanolamine synthase: 113667155.
* Sphingomyelin => N-Acylsphingosine. Sphingomyelin + H2O <=> N-Acylsphingosine + Choline phosphate (R02541, EC 3.1.4.12). Catalysed by sphingomyelin phosphodiesterase: 113680982; sphingomyelin phosphodiesterase 2: 113681456.
* Digalactosylceramide => Digalactosylceramide sulfate. 3'-Phosphoadenylyl sulfate + Digalactosylceramide <=> Adenosine 3',5'-bisphosphate + Digalactosylceramide sulfate (R05105, EC 2.8.2.11). Catalysed by galactosylceramide sulfotransferase: 113680034, 113680075, 113683468, 113667520, 113667566, 113676165, 113684822, 113667555, 113681865, 113665772, 113680059.
* Sphingosine => N-Acylsphingosine. Acyl-CoA + Sphingosine <=> CoA + N-Acylsphingosine (R01496, EC 2.3.1.291, 2.3.1.299). Catalysed by sphingoid base N-stearoyltransferase: 113670811, 113670839; sphingoid base N-palmitoyltransferase: 113665414.
* Sphingosine => Psychosine. UDP-alpha-D-galactose + Sphingosine <=> UDP + Psychosine (R01928, EC 2.4.1.47). Catalysed by ceramide galactosyltransferase: 113676364.
* Glucosylceramide => N-Acylsphingosine. Glucosylceramide + H2O <=> D-Glucose + N-Acylsphingosine (R01498, EC 3.2.1.45). Catalysed by glucosylceramidase: 113686687, 113686723; non-lysosomal glucosylceramidase: 113668437, 113672919, 113666024, 113667837.
* Lactosylceramide => Glucosylceramide. Lactosylceramide + H2O <=> Glucosylceramide + D-Galactose (R03355, EC 3.2.1.23). Catalysed by beta-galactosidase: 113676606.
* Lactosylceramide => Lactosylceramide sulfate. 3'-Phosphoadenylyl sulfate + Lactosylceramide <=> Adenosine 3',5'-bisphosphate + Lactosylceramide sulfate (R12960, EC 2.8.2.11). Catalysed by galactosylceramide sulfotransferase: 113680034, 113680075, 113683468, 113667520, 113667566, 113676165, 113684822, 113667555, 113681865, 113665772, 113680059.
* Gangliotriaosylceramide-II3 sulfate => Lactosylceramide sulfate. Gangliotriaosylceramide-II3 sulfate + H2O <=> Lactosylceramide sulfate + N-Acetyl-D-galactosamine (R12963, EC 3.2.1.52). Catalysed by hexosaminidase: 113686510, 113666474, 113666476, 113669725, 113669726, 113669743, 113669747, 113669752.
* Sphingosine 1-phosphate => Sphingosine. Sphingosine 1-phosphate + H2O <=> Sphingosine + Orthophosphate (R06521, EC 3.1.3.4). Catalysed by phospholipid phosphatase: 113682921, 113682930, 113682947, 113678416; sphingosine-1-phosphate phosphatase 1: 113678604.
* GM4 => Galactosylceramide. Galactosylceramide + N-Acetylneuraminate <=> GM4 + H2O (R04018, EC 3.2.1.18). Catalysed by sialidase-1: 113683813.
* Globoside => alpha-D-Galactosyl-(1->4)-beta-D-galactosyl-(1->4)-beta-D-glucosyl-(1<->1)-ceramide. alpha-D-Galactosyl-(1->4)-beta-D-galactosyl-(1->4)-beta-D-glucosyl-(1<->1)-ceramide + N-Acetyl-D-galactosamine <=> Globoside + H2O (R04184, EC 3.2.1.52). Catalysed by hexosaminidase: 113686510, 113666474, 113666476, 113669725, 113669726, 113669743, 113669747, 113669752.
* D-Galactosyl-N-acetyl-D-galactosaminyl-(N-acetylneuraminyl)-D-galactosyl-D-glucosylceramide => N-Acetyl-D-galactosaminyl-(N-acetylneuraminyl)-D-galactosyl-D-glucosylceramide. D-Galactosyl-N-acetyl-D-galactosaminyl-(N-acetylneuraminyl)-D-galactosyl-D-glucosylceramide + H2O <=> N-Acetyl-D-galactosaminyl-(N-acetylneuraminyl)-D-galactosyl-D-glucosylceramide + D-Galactose (R04633, EC 3.2.1.23). Catalysed by beta-galactosidase: 113676606.
* N-Acetyl-D-galactosaminyl-(N-acetylneuraminyl)-D-galactosyl-D-glucosylceramide => GM3. N-Acetyl-D-galactosaminyl-(N-acetylneuraminyl)-D-galactosyl-D-glucosylceramide + H2O <=> GM3 + N-Acetyl-D-galactosamine (R04586, EC 3.2.1.52). Catalysed by hexosaminidase: 113686510, 113666474, 113666476, 113669725, 113669726, 113669743, 113669747, 113669752.
* GM3 => Lactosylceramide. Lactosylceramide + N-Acetylneuraminate <=> GM3 + H2O (R03491, EC 3.2.1.18). Catalysed by sialidase-1: 113683813.
* GA1 => GA2. GA1 + H2O <=> GA2 + D-Galactose (R05112, EC 3.2.1.23). Catalysed by beta-galactosidase: 113676606.
* GA2 => Lactosylceramide. GA2 + H2O <=> Lactosylceramide + N-Acetyl-D-galactosamine (R03492, EC 3.2.1.52). Catalysed by hexosaminidase: 113686510, 113666474, 113666476, 113669725, 113669726, 113669743, 113669747, 113669752.
* D-Glucosylsphingosine => Sphingosine. D-Glucosylsphingosine + H2O <=> D-Glucose + Sphingosine (R13178, EC 3.2.1.45). Catalysed by glucosylceramidase: 113686687, 113686723; non-lysosomal glucosylceramidase: 113668437, 113672919, 113666024, 113667837.

Other genes on the map:
* 113675790: prosaposin-like [K12382]

Modules complete in this genome:
* Sphingosine biosynthesis (M00099)
* Sphingosine degradation (M00100)
* Sulfoglycolipids biosynthesis, ceramide/1-alkyl-2-acylglycerol => sulfatide/seminolipid (M00067)
* Ceramide biosynthesis (M00094)
